MapMan bin: Cellular respiration > oxidative phosphorylation > NADH dehydrogenase complex > non-core modules
Species: Lonicera japonica
Database: MapMan bin assignment (PLAZA 5.0)
Identifier: 2.4.1.4
Parent bin: Cellular respiration > oxidative phosphorylation > NADH dehydrogenase complex
Child terms with annotated genes: Cellular respiration > oxidative phosphorylation > NADH dehydrogenase complex > non-core modules > alpha subcomplex (6); Cellular respiration > oxidative phosphorylation > NADH dehydrogenase complex > non-core modules > carbonic anhydrase component (gamma-CA) (3); Cellular respiration > oxidative phosphorylation > NADH dehydrogenase complex > non-core modules > beta subcomplex (3); Cellular respiration > oxidative phosphorylation > NADH dehydrogenase complex > non-core modules > component NduFS4 (2)

Cellular respiration > oxidative phosphorylation > NADH dehydrogenase complex > non-core modules > alpha subcomplex (6):
Lj1A1007T57, Lj1A1007T58, Lj1C74T17, Lj2A602G38, Lj3A888T26, Lj7E499T0

Cellular respiration > oxidative phosphorylation > NADH dehydrogenase complex > non-core modules > carbonic anhydrase component (gamma-CA) (3):
Lj2A456G49 Lj4A204T65 Lj4A37T66

Cellular respiration > oxidative phosphorylation > NADH dehydrogenase complex > non-core modules > beta subcomplex (3):
Lj5A722T6 Lj5C189G13 Lj2C215G2

Cellular respiration > oxidative phosphorylation > NADH dehydrogenase complex > non-core modules > component NduFS4 (2):
Lj4A71G62 Lj7A107G20
